Organism: Halorubrum kocurii JCM 14978. Proteins placed by automatic annotation (unreviewed entries).

Sub-pathway: (S)-malate from fumarate
Step 1 of 1: fumarate hydratase (EC 4.2.1.2). Genes: fumC (C468_05423, M0P8H4)
  (S)-malate = fumarate + H2O [RHEA:12460]

Sub-pathway: isocitrate from oxaloacetate
Step 1 of 2: citrate synthase (unknown stereospecificity) (EC 2.3.3.16); citrate (Si)-synthase (EC 2.3.3.1). Genes: C468_13064 (M0NRQ3)
  oxaloacetate + acetyl-CoA + H2O = citrate + CoA + H(+) [RHEA:16845]

Sub-pathway: succinate from succinyl-CoA (ligase route)
Step 1 of 1: succinate--CoA ligase (ADP-forming) (EC 6.2.1.5); succinate--CoA ligase (GDP-forming) (EC 6.2.1.4). Genes: sucD (C468_05438, M0P6S0), sucC (C468_05433, M0P717)
  succinate + ATP + CoA = succinyl-CoA + ADP + phosphate [RHEA:17661]
  GTP + succinate + CoA = succinyl-CoA + GDP + phosphate [RHEA:22120]

Pathway: tricarboxylic acid cycle (carbohydrate metabolism) in Halorubrum kocurii JCM 14978.
